Protein lipoylation via endogenous pathway in Alkalibaculum sporogenes

Class: Protein modification. Proteins placed by automatic annotation (unreviewed entries).

Sub-pathway: protein N(6)-(lipoyl)lysine from octanoyl-[acyl-carrier-protein]
Step 1 of 2: lipoyl(octanoyl) transferase (EC 2.3.1.181). Genes: lipB (GC105_03340, A0A6A7K630), lipB (GC105_12110, A0A6A7KBZ2)
  octanoyl-[ACP] + L-lysyl-[protein] = N(6)-octanoyl-L-lysyl-[protein] + holo-[ACP] + H(+) [RHEA:17665]
Step 2 of 2: lipoyl synthase (EC 2.8.1.8). Genes: lipA (GC105_03345, A0A6A7K624), lipA (GC105_12130, A0A6A7KBH2)
  [[Fe-S] cluster scaffold protein carrying a second [4Fe-4S](2+) cluster] + N(6)-octanoyl-L-lysyl-[protein] + 2 oxidized [2Fe-2S]-[ferredoxin] + 2 S-adenosyl-L-methionine + 4 H(+) = [[Fe-S] cluster scaffold protein] + N(6)-[(R)-dihydrolipoyl]-L-lysyl-[protein] + 4 Fe(3+) + 2 hydrogen sulfide + 2 5'-deoxyadenosine + 2 L-methionine + 2 reduced [2Fe-2S]-[ferredoxin] [RHEA:16585]
